A KEGG organism pathway
Organism: Candidatus Mycoplasma mahonii (Prokaryotes > Bacteria > Mycoplasmatota > Mycoplasma)
Projected from a reference pathway through KEGG orthologs, so not all of it need apply to this organism.
Only part of this genome's gene assignments is listed here.

## Reactions
* UDP-alpha-D-galactose <=> UDP-glucose. UDP-glucose <=> UDP-alpha-D-galactose (R00291, EC 5.1.3.2). Catalysed by UDP-glucose 4-epimerase: galE (O3I44_00780).
* D-Tagatose 6-phosphate <=> D-Tagatose 1,6-bisphosphate. D-Tagatose 6-phosphate + ATP <=> D-Tagatose 1,6-bisphosphate + ADP (R03236, EC 2.7.1.11). Catalysed by 6-phosphofructokinase 1: pfkA (O3I44_00590).
* D-Tagatose 6-phosphate <=> D-Tagatose 1,6-bisphosphate. CTP + D-Tagatose 6-phosphate <=> CDP + D-Tagatose 1,6-bisphosphate (R03237, EC 2.7.1.11). Catalysed by 6-phosphofructokinase 1: pfkA.
* D-Tagatose 6-phosphate <=> D-Tagatose 1,6-bisphosphate. UTP + D-Tagatose 6-phosphate <=> UDP + D-Tagatose 1,6-bisphosphate (R03238, EC 2.7.1.11). Catalysed by 6-phosphofructokinase 1: pfkA.
* D-Tagatose 6-phosphate <=> D-Tagatose 1,6-bisphosphate. ITP + D-Tagatose 6-phosphate <=> IDP + D-Tagatose 1,6-bisphosphate (R03239, EC 2.7.1.11). Catalysed by 6-phosphofructokinase 1: pfkA.
* alpha-D-Glucose <=> alpha-D-Glucose 6-phosphate. ATP + alpha-D-Glucose <=> ADP + alpha-D-Glucose 6-phosphate (R01786, EC 2.7.1.2). Catalysed by glucokinase: O3I44_00520.
* D-Glucose 1-phosphate <=> alpha-D-Glucose 6-phosphate (R00959, EC 5.4.2.2). Catalysed by phosphoglucomutase: O3I44_00775.

Name of this pathway: Galactose metabolism - Candidatus Mycoplasma mahonii
KEGG pathway mmah00052
Class: Metabolism > Carbohydrate metabolism
